A KEGG organism pathway
Organism: Tritonibacter scottomollicae (Prokaryotes > Bacteria > Alphaproteobacteria > Tritonibacter)
Genes are placed on KEGG's reference pathway by orthology. The organism may not use every step.

[Reaction sequence 1 (genes listed for only part of it)]
1) Sulfur-carrier protein => Adenylyl-[sulfur-carrier protein]. Reaction R07459. No gene is listed for this step.
2) Adenylyl-[sulfur-carrier protein] => Thiocarboxy-[sulfur-carrier protein]. Reaction R07461. No gene is listed for this step.
3) New starting compound: Glycine => Iminoglycine. Glycine + Oxygen <=> Iminoglycine + Hydrogen peroxide (R07463, EC 1.4.3.19). Catalysed by glycine oxidase: R1T40_01350, R1T40_13500.
4) 1-Deoxy-D-xylulose 5-phosphate + Iminoglycine + Thiocarboxy-[sulfur-carrier protein] => 2-[(2R,5Z)-2-Carboxy-4-methylthiazol-5(2H)-ylidene]ethyl phosphate. 1-Deoxy-D-xylulose 5-phosphate + Iminoglycine + Thiocarboxy-[sulfur-carrier protein] <=> 2-[(2R,5Z)-2-Carboxy-4-methylthiazol-5(2H)-ylidene]ethyl phosphate + Sulfur-carrier protein + 2 H2O (R10247, EC 2.8.1.10). Catalysed by thiazole synthase: R1T40_01360.
5) 2-[(2R,5Z)-2-Carboxy-4-methylthiazol-5(2H)-ylidene]ethyl phosphate => 2-(2-Carboxy-4-methylthiazol-5-yl)ethyl phosphate. Reaction R09977. No gene is listed for this step.
6) New starting compound: Aminoimidazole ribotide => 4-Amino-2-methyl-5-(phosphooxymethyl)pyrimidine. Aminoimidazole ribotide + S-Adenosyl-L-methionine <=> 4-Amino-2-methyl-5-(phosphooxymethyl)pyrimidine + 5'-Deoxyadenosine + L-Methionine + Formate + CO (R03472, EC 4.1.99.17). Catalysed by phosphomethylpyrimidine synthase: thiC (R1T40_01980).
7) 4-Amino-2-methyl-5-(phosphooxymethyl)pyrimidine => 4-Amino-5-hydroxymethyl-2-methylpyrimidine diphosphate. ATP + 4-Amino-2-methyl-5-(phosphooxymethyl)pyrimidine <=> ADP + 4-Amino-5-hydroxymethyl-2-methylpyrimidine diphosphate (R04509, EC 2.7.4.7). Catalysed by hydroxymethylpyrimidine/phosphomethylpyrimidine kinase: thiD (R1T40_01345).
8) 4-Amino-5-hydroxymethyl-2-methylpyrimidine diphosphate + 2-(2-Carboxy-4-methylthiazol-5-yl)ethyl phosphate => Thiamin monophosphate. 4-Amino-5-hydroxymethyl-2-methylpyrimidine diphosphate + 2-(2-Carboxy-4-methylthiazol-5-yl)ethyl phosphate <=> Thiamin monophosphate + Diphosphate + CO2 (R10712, EC 2.5.1.3). Catalysed by thiamine-phosphate pyrophosphorylase: R1T40_01365, R1T40_01975, R1T40_05290.
9) Thiamin monophosphate => Thiamin diphosphate. Reaction R00617. No gene is listed for this step.

[Reaction sequence 2 (genes listed for only part of it)]
1) 5-(2-Hydroxyethyl)-4-methylthiazole => 4-Methyl-5-(2-phosphooxyethyl)thiazole. Reaction R04448. No gene is listed for this step.
2) New starting compound: 4-Amino-5-hydroxymethyl-2-methylpyrimidine => 4-Amino-2-methyl-5-(phosphooxymethyl)pyrimidine. ATP + 4-Amino-5-hydroxymethyl-2-methylpyrimidine <=> ADP + 4-Amino-2-methyl-5-(phosphooxymethyl)pyrimidine (R03471, EC 2.7.1.49). Catalysed by hydroxymethylpyrimidine/phosphomethylpyrimidine kinase: thiD.
3) 4-Amino-2-methyl-5-(phosphooxymethyl)pyrimidine => 4-Amino-5-hydroxymethyl-2-methylpyrimidine diphosphate. Reaction R04509 (thiD), as in step 7 of reaction sequence 1.
4) 4-Amino-5-hydroxymethyl-2-methylpyrimidine diphosphate + 4-Methyl-5-(2-phosphooxyethyl)thiazole => Thiamin monophosphate. 4-Amino-5-hydroxymethyl-2-methylpyrimidine diphosphate + 4-Methyl-5-(2-phosphooxyethyl)thiazole <=> Diphosphate + Thiamin monophosphate (R03223, EC 2.5.1.3). Catalysed by thiamine-phosphate pyrophosphorylase: R1T40_01365, R1T40_01975, R1T40_05290.

[Further reactions]
  Thiamin monophosphate => Thiamine. Thiamin monophosphate + H2O <=> Thiamine + Orthophosphate (R02135, EC 3.1.3.100). Catalysed by ribosome biogenesis GTPase / thiamine phosphate phosphatase: rsgA (R1T40_00980), rsgA (R1T40_01460).
  Thiamine => Thiamin diphosphate. ATP + Thiamine <=> AMP + Thiamin diphosphate (R00619, EC 2.7.6.2). Catalysed by thiamine pyrophosphokinase: R1T40_08900.
  Thiamin diphosphate => Thiamin monophosphate. Thiamin diphosphate + H2O <=> Thiamin monophosphate + Orthophosphate (R00615, EC 3.6.1.-). Catalysed by ribosome biogenesis GTPase / thiamine phosphate phosphatase: rsgA.
  Thiamin diphosphate => Thiamin triphosphate. Thiamin diphosphate + ADP <=> Thiamin triphosphate + AMP (R11319, EC 2.7.4.3). Catalysed by adenylate kinase: R1T40_07090, R1T40_14195.
  Thiamine => 4-Amino-5-hydroxymethyl-2-methylpyrimidine + 5-(2-Hydroxyethyl)-4-methylthiazole. Thiamine + H2O <=> 4-Amino-5-hydroxymethyl-2-methylpyrimidine + 5-(2-Hydroxyethyl)-4-methylthiazole + H+ (R02133, EC 3.5.99.2). Catalysed by thiaminase (transcriptional activator TenA): tenA (R1T40_01380).
  Thiamine => Thiamin monophosphate. ATP + Thiamine <=> ADP + Thiamin monophosphate (R02134, EC 2.7.1.89). Catalysed by thiamine kinase: R1T40_16540.
  4-Amino-5-aminomethyl-2-methylpyrimidine => 4-Amino-5-hydroxymethyl-2-methylpyrimidine. 4-Amino-5-aminomethyl-2-methylpyrimidine + H2O <=> 4-Amino-5-hydroxymethyl-2-methylpyrimidine + Ammonia (R09993, EC 3.5.99.2). Catalysed by thiaminase (transcriptional activator TenA): tenA.
  D-Glyceraldehyde 3-phosphate + Pyruvate => 1-Deoxy-D-xylulose 5-phosphate. Pyruvate + D-Glyceraldehyde 3-phosphate <=> 1-Deoxy-D-xylulose 5-phosphate + CO2 (R05636, EC 2.2.1.7). Catalysed by 1-deoxy-D-xylulose-5-phosphate synthase: dxs (R1T40_16980).
  [Enzyme]-cysteine + L-Cysteine => [Enzyme]-S-sulfanylcysteine. [Enzyme]-cysteine + L-Cysteine <=> [Enzyme]-S-sulfanylcysteine + L-Alanine (R07460, EC 2.8.1.7). Catalysed by cysteine desulfurase: R1T40_05630.

The pathway described above: Thiamine metabolism - Tritonibacter scottomollicae
KEGG pathway tsco00730
Class: Metabolism > Metabolism of cofactors and vitamins
